One subsystem of AGORA2 Hafnia alvei HUMV 5920, a genome-scale metabolic model of Hafnia alvei HUMV 5920, version 2.01: 4 reactions and 5 genes.
Reactions are grouped by the subsystem they have in other AGORA2 strains.

1. Aminobutyraldehyde Dehydrogenase, EC 1.2.1.-, 1.2.1.19, 1.2.1.3
   4-Aminobutanal + H2O + NAD+ → 4-Aminobutanoate + 2 H+ + NADH  (cytoplasm)
   Genes: Hafnia_alvei_HUMV_5920__.RAST.CDS.1864 or Hafnia_alvei_HUMV_5920__.RAST.CDS.981 or Hafnia_alvei_HUMV_5920__.RAST.CDS.582 or Hafnia_alvei_HUMV_5920__.RAST.CDS.587
   Rhea 19108; KEGG R02549; MetaNetX MNXR95191

2. 4-Aminobutyraldehyde:nad[c]+ oxidoreductase, EC 1.2.1.3
   4-Aminobutanal + H2O + NADP+ ⇌ 4-Aminobutanoate + 2 H+ + NADPH  (cytoplasm)
   Genes: Hafnia_alvei_HUMV_5920__.RAST.CDS.981 or Hafnia_alvei_HUMV_5920__.RAST.CDS.1864
   MetaNetX MNXR14923

3. Aspartate 1-Decarboxylase, EC 4.1.1.11, 4.1.1.15
   L-aspartate + H+ → beta-alanine + CO2  (cytoplasm)
   Genes: Hafnia_alvei_HUMV_5920__.RAST.CDS.2216
   Rhea 19500; KEGG R00489; MetaNetX MNXR96077

4. Beta-Aminopropion Aldehyde:NAD+ Oxidoreductase
   beta-Aminopropion aldehyde + H2O + NAD+ → beta-alanine + 2 H+ + NADH  (cytoplasm)
   Genes: Hafnia_alvei_HUMV_5920__.RAST.CDS.981 or Hafnia_alvei_HUMV_5920__.RAST.CDS.1864
   MetaNetX MNXR95891

Subsystem: Beta-alanine metabolism